L-arginine degradation via ADI pathway in Oscillibacter hominis

Class: Amino-acid degradation. Proteins placed by automatic annotation (unreviewed entries).

Sub-pathway: carbamoyl phosphate from L-arginine
Step 1 of 2: arginine deiminase (EC 3.5.3.6). Genes: arcA (H8790_13725, A0A7G9B4I9)
  L-arginine + H2O = L-citrulline + NH4(+) [RHEA:19597]
